Pyrimidine biosynthesis in Woeseia oceani XK5

Genome GCF_001677435.1 (Gammaproteobacteria); 9 of 10 orthologous groups present.

- PyrB, Asparta (COG0540; Hte carbamoyltransferase, catalytic subunit): BA177_RS03215 (WP_068612763.1, 332 aa)
- AllB, Dihydroorotase (COG0044; EC 3.5.2.3): BA177_RS02465 (WP_068612437.1, 446 aa), BA177_RS02690 (WP_068612528.1, 488 aa)
  (S)-dihydroorotate + H2O = N-carbamoyl-L-aspartate + H(+)
- PyrD, Dihydroorotate dehydrogenase (COG0167; EC 1.3.5.2): BA177_RS18175 (WP_068619663.1, 310 aa)
  (S)-dihydroorotate + a quinone = orotate + a quinol
- PyrE, Orotate phosphoribosyltransferase (COG0461; EC 2.4.2.10): BA177_RS00775 (WP_068611869.1, 215 aa)
  orotidine 5'-phosphate + diphosphate = orotate + 5-phospho-alpha-D-ribose 1-diphosphate
- PyrF, Orotidine-5'-phosphate decarboxylase (COG0284; EC 4.1.1.23): BA177_RS17865 (WP_068618492.1, 239 aa)
  orotidine 5'-phosphate + H(+) = UMP + CO2
- Adk, Adenylate kinase (COG0563; EC 2.7.4.3): BA177_RS14420 (WP_068617344.1, 212 aa)
  AMP + ATP = 2 ADP
- PyrH, Uridylate kinase (COG0528; EC 2.7.4.22): BA177_RS07565 (WP_068614975.1, 240 aa)
  UMP + ATP = UDP + ADP
- Ndk, Nucleoside diphosphate kinase (COG0105; EC 2.7.4.6): BA177_RS05960 (WP_068614142.1, 143 aa)
  (1) a ribonucleoside 5'-diphosphate + ATP = a ribonucleoside 5'-triphosphate + ADP. (2) a 2'-deoxyribonucleoside 5'-diphosphate + ATP = a 2'-deoxyribonucleoside 5'-triphosphate + ADP
- PyrG, CTP synthase (UTP-ammonia lyase) (COG0504; EC 6.3.4.2): BA177_RS07640 (WP_068615005.1, 548 aa)
  UTP + L-glutamine + ATP + H2O = CTP + L-glutamate + ADP + phosphate + 2 H(+)
Not found in this genome: PyrC (COG0418)
